Cavin1
Organism: Mus musculus (translated from human by orthology)
Identifier: O54724
Protein name: Caveolae-associated protein 1

Regulation collected from pathway and interaction resources:
Signalling regulators without a cited paper, each acts on Cavin1: Aurkb [HPRD, PhosphoSite, iPTMnet, phosphoELM]
Egr1 (Early growth response protein 1) represses transcription of Cavin1 [ExTRI, NTNU.Curated, PAZAR, DoRothEA confidence D; PMID 23091071, 20690147]
Phosphorylation at Ser169 by Prkaca [PhosphoSite]
Phosphorylation at Ser171 by Prkaca [PhosphoSite]
Phosphorylation at Ser302 by Aurkb [HPRD, PhosphoSite, phosphoELM]
Phosphorylation at Thr304 by Prkaca [PhosphoSite]
Phosphorylation at Ser368 by Prkaca [PhosphoSite]
Binding partners, no direction known: Cav1 [BioGRID, HINT, IntAct; PMID 37651725, 19726876, 24013648]; Cav3 [HINT, IntAct; PMID 19726876, 33961781]; Cavin1 [HINT, HuRI, IntAct; PMID 24013648, 32296183]; Dnttip2 [HuRI, IntAct; PMID 32296183]; Fbxo28 [HINT, HuRI, IntAct; PMID 33961781, 32296183]; Zcchc10 [HINT, HuRI, IntAct; PMID 33961781, 32296183]; Znf148 [HPRD, Lit-BM-17; PMID 10727401]